A KEGG organism pathway
Organism: Mannheimia sp. USDA-ARS-USMARC-1261 (Prokaryotes > Bacteria > other Gammaproteobacteria > Mannheimia)
Genes are placed on KEGG's reference pathway by orthology. The organism may not use every step.

## Reaction sequence 1
(1) Acetyl-CoA + Oxaloacetate <=> Citrate. Citrate + CoA <=> Acetyl-CoA + H2O + Oxaloacetate (R00351, EC 2.3.3.1). Catalysed by citrate synthase: X781_12110.
(2) Citrate <=> Isocitrate. Citrate <=> cis-Aconitate + H2O (R01325, EC 4.2.1.3). Catalysed by aconitate hydratase 2 / 2-methylisocitrate dehydratase: X781_12130. Then: Isocitrate <=> cis-Aconitate + H2O (R01900, EC 4.2.1.3). Catalysed by aconitate hydratase 2 / 2-methylisocitrate dehydratase: X781_12130. Alternatively: Citrate <=> Isocitrate (R01324, EC 4.2.1.3). Catalysed by aconitate hydratase 2 / 2-methylisocitrate dehydratase: X781_12130.
(3) Isocitrate => 2-Oxoglutarate. Isocitrate + NADP+ <=> Oxalosuccinate + NADPH + H+ (R01899, EC 1.1.1.42). Catalysed by isocitrate dehydrogenase: X781_12120. Then: Oxalosuccinate <=> 2-Oxoglutarate + CO2 (R00268, EC 1.1.1.42). Catalysed by isocitrate dehydrogenase: X781_12120. Alternatively: Isocitrate + NADP+ <=> 2-Oxoglutarate + CO2 + NADPH + H+ (R00267, EC 1.1.1.42). Catalysed by isocitrate dehydrogenase: X781_12120.
(4) 2-Oxoglutarate + Enzyme N6-(lipoyl)lysine => [Dihydrolipoyllysine-residue succinyltransferase] S-succinyldihydrolipoyllysine. 2-Oxoglutarate + Thiamin diphosphate <=> 3-Carboxy-1-hydroxypropyl-ThPP + CO2 (R00621, EC 1.2.4.2). Catalysed by 2-oxoglutarate dehydrogenase E1 component: X781_10630. Then: 3-Carboxy-1-hydroxypropyl-ThPP + Enzyme N6-(lipoyl)lysine <=> [Dihydrolipoyllysine-residue succinyltransferase] S-succinyldihydrolipoyllysine + Thiamin diphosphate (R03316, EC 1.2.4.2). Catalysed by 2-oxoglutarate dehydrogenase E1 component: X781_10630. Alternatively: 2-Oxoglutarate + Enzyme N6-(lipoyl)lysine <=> [Dihydrolipoyllysine-residue succinyltransferase] S-succinyldihydrolipoyllysine + CO2 (R01700, EC 1.2.4.2). Catalysed by 2-oxoglutarate dehydrogenase E1 component: X781_10630.
(5) [Dihydrolipoyllysine-residue succinyltransferase] S-succinyldihydrolipoyllysine <=> Succinyl-CoA + Enzyme N6-(dihydrolipoyl)lysine. Succinyl-CoA + Enzyme N6-(dihydrolipoyl)lysine <=> CoA + [Dihydrolipoyllysine-residue succinyltransferase] S-succinyldihydrolipoyllysine (R02570, EC 2.3.1.61). Catalysed by 2-oxoglutarate dehydrogenase E2 component (dihydrolipoamide succinyltransferase): X781_10620.
(6) Enzyme N6-(dihydrolipoyl)lysine <=> Enzyme N6-(lipoyl)lysine. Enzyme N6-(dihydrolipoyl)lysine + NAD+ <=> Enzyme N6-(lipoyl)lysine + NADH + H+ (R07618, EC 1.8.1.4). Catalysed by dihydrolipoyl dehydrogenase: X781_13870.
(7) Succinyl-CoA <=> Succinate. ATP + Succinate + CoA <=> ADP + Orthophosphate + Succinyl-CoA (R00405, EC 6.2.1.5). Catalysed by succinyl-CoA synthetase alpha subunit: X781_10600; succinyl-CoA synthetase beta subunit: X781_10610.
(8) Succinate <=> Fumarate. Quinone + Succinate <=> Hydroquinone + Fumarate (R02164, EC 1.3.5.1). Catalysed by succinate dehydrogenase flavoprotein subunit: X781_22820; succinate dehydrogenase iron-sulfur subunit: X781_22810; succinate dehydrogenase subunit C: X781_22800; succinate dehydrogenase subunit D: X781_22790.
(9) Fumarate <=> (S)-Malate. (S)-Malate <=> Fumarate + H2O (R01082, EC 4.2.1.2). Catalysed by fumarate hydratase, class II: X781_22710.
(10) (S)-Malate <=> Oxaloacetate. (S)-Malate + NAD+ <=> Oxaloacetate + NADH + H+ (R00342, EC 1.1.1.37). Catalysed by malate dehydrogenase: X781_18320.

## Reaction sequence 2
(1) Pyruvate + Thiamin diphosphate => 2-(alpha-Hydroxyethyl)thiamine diphosphate. Pyruvate + Thiamin diphosphate <=> 2-(alpha-Hydroxyethyl)thiamine diphosphate + CO2 (R00014, EC 1.2.4.1). Catalysed by pyruvate dehydrogenase E1 component: X781_13890.
(2) 2-(alpha-Hydroxyethyl)thiamine diphosphate + Enzyme N6-(lipoyl)lysine <=> [Dihydrolipoyllysine-residue acetyltransferase] S-acetyldihydrolipoyllysine + Thiamin diphosphate (R03270, EC 1.2.4.1). Catalysed by pyruvate dehydrogenase E1 component: X781_13890.
(3) [Dihydrolipoyllysine-residue acetyltransferase] S-acetyldihydrolipoyllysine <=> Acetyl-CoA + Enzyme N6-(dihydrolipoyl)lysine. Acetyl-CoA + Enzyme N6-(dihydrolipoyl)lysine <=> CoA + [Dihydrolipoyllysine-residue acetyltransferase] S-acetyldihydrolipoyllysine (R02569, EC 2.3.1.12). Catalysed by pyruvate dehydrogenase E2 component (dihydrolipoyllysine-residue acetyltransferase): X781_13880.
  Alternative to steps 1-3: Pyruvate => Acetyl-CoA. Pyruvate + CoA + NAD+ <=> Acetyl-CoA + CO2 + NADH + H+ (R00209, EC 1.2.1.104). Catalysed by pyruvate dehydrogenase E1 component: X781_13890; dihydrolipoyl dehydrogenase: X781_13870; pyruvate dehydrogenase E2 component (dihydrolipoyllysine-residue acetyltransferase): X781_13880.
(4) Enzyme N6-(dihydrolipoyl)lysine <=> Enzyme N6-(lipoyl)lysine. Reaction R07618 (X781_13870), as in step 6 of reaction sequence 1.

## Further reactions
  Oxaloacetate => Phosphoenolpyruvate. ATP + Oxaloacetate <=> ADP + Phosphoenolpyruvate + CO2 (R00341, EC 4.1.1.49). Catalysed by phosphoenolpyruvate carboxykinase (ATP): X781_14080.

This pathway is Citrate cycle (TCA cycle) - Mannheimia sp. USDA-ARS-USMARC-1261.
KEGG pathway mvr00020
Class: Metabolism > Carbohydrate metabolism

## Modules complete in this genome
  Citrate cycle, first carbon oxidation, oxaloacetate => 2-oxoglutarate (M00010)
  Citrate cycle, second carbon oxidation, 2-oxoglutarate => oxaloacetate (M00011)
  Gluconeogenesis, oxaloacetate => fructose-6P (M00003)
  Citrate cycle (TCA cycle, Krebs cycle) (M00009)
  Pyruvate oxidation, pyruvate => acetyl-CoA (M00307)
